# Folate biosynthesis - Pandoraea apista
KEGG pathway papi00790
Organism: Pandoraea apista (Prokaryotes > Bacteria > Betaproteobacteria > Pandoraea)
The steps and any description are KEGG's general ones. This genome's genes are matched to them by orthology.
Class: Metabolism > Metabolism of cofactors and vitamins

Tetrahydrofolate biosynthesis, GTP => THF (module M00126, complete in this genome):
1. GTP => Formamidopyrimidine nucleoside triphosphate. GTP + H2O <=> Formamidopyrimidine nucleoside triphosphate (R00428, EC 3.5.4.16). Catalysed by GTP cyclohydrolase IA: SG18_02185, SG18_23570; GTP cyclohydrolase IB: SG18_23845.
2. Formamidopyrimidine nucleoside triphosphate => 2,5-Diaminopyrimidine nucleoside triphosphate. Formamidopyrimidine nucleoside triphosphate + H2O <=> 2,5-Diaminopyrimidine nucleoside triphosphate + Formate (R05046, EC 3.5.4.16). Catalysed by GTP cyclohydrolase IA: SG18_02185, SG18_23570; GTP cyclohydrolase IB: SG18_23845.
3. 2,5-Diaminopyrimidine nucleoside triphosphate <=> 2,5-Diamino-6-(5'-triphosphoryl-3',4'-trihydroxy-2'-oxopentyl)-amino-4-oxopyrimidine (R05048, EC 3.5.4.16). Catalysed by GTP cyclohydrolase IA: SG18_02185, SG18_23570; GTP cyclohydrolase IB: SG18_23845.
4. 2,5-Diamino-6-(5'-triphosphoryl-3',4'-trihydroxy-2'-oxopentyl)-amino-4-oxopyrimidine => 7,8-Dihydroneopterin 3'-triphosphate. 7,8-Dihydroneopterin 3'-triphosphate + H2O <=> 2,5-Diamino-6-(5'-triphosphoryl-3',4'-trihydroxy-2'-oxopentyl)-amino-4-oxopyrimidine (R04639, EC 3.5.4.16). Catalysed by GTP cyclohydrolase IA: SG18_02185, SG18_23570; GTP cyclohydrolase IB: SG18_23845.
5. 7,8-Dihydroneopterin 3'-triphosphate => Dihydroneopterin phosphate. 7,8-Dihydroneopterin 3'-triphosphate + H2O <=> Dihydroneopterin phosphate + Diphosphate (R04638, EC 3.6.1.67). Catalysed by dihydroneopterin triphosphate diphosphatase: SG18_12950.
6. Dihydroneopterin phosphate => 7,8-Dihydroneopterin. Reaction R04621. No gene is listed for this step.
7. 7,8-Dihydroneopterin => 6-(Hydroxymethyl)-7,8-dihydropterin. 7,8-Dihydroneopterin <=> Glycolaldehyde + 6-(Hydroxymethyl)-7,8-dihydropterin (R03504, EC 4.1.2.25). Catalysed by 7,8-dihydroneopterin aldolase/epimerase/oxygenase: SG18_10440.
8. 6-(Hydroxymethyl)-7,8-dihydropterin => 6-Hydroxymethyl-7,8-dihydropterin diphosphate. ATP + 6-(Hydroxymethyl)-7,8-dihydropterin <=> AMP + 6-Hydroxymethyl-7,8-dihydropterin diphosphate (R03503, EC 2.7.6.3). Catalysed by 2-amino-4-hydroxy-6-hydroxymethyldihydropteridine diphosphokinase: SG18_03645.
9. From the product of step 7: 6-(Hydroxymethyl)-7,8-dihydropterin => Dihydropteroate. 6-(Hydroxymethyl)-7,8-dihydropterin + 4-Aminobenzoate <=> Dihydropteroate + H2O (R03066, EC 2.5.1.15). Catalysed by dihydropteroate synthase: SG18_00420.
10. From the product of step 8: 6-Hydroxymethyl-7,8-dihydropterin diphosphate => Dihydropteroate. 6-Hydroxymethyl-7,8-dihydropterin diphosphate + 4-Aminobenzoate <=> Diphosphate + Dihydropteroate (R03067, EC 2.5.1.15). Catalysed by dihydropteroate synthase: SG18_00420.
11. Dihydropteroate => Dihydrofolate. ATP + Dihydropteroate + L-Glutamate <=> ADP + Orthophosphate + Dihydrofolate (R02237, EC 6.3.2.12, 6.3.2.17). Catalysed by dihydrofolate synthase / folylpolyglutamate synthase: SG18_17005.
12. Dihydrofolate <=> Tetrahydrofolate. Tetrahydrofolate + NAD+ <=> Dihydrofolate + NADH + H+ (R00936, EC 1.5.1.3). Catalysed by dihydrofolate reductase: SG18_16165. Alternatively: Tetrahydrofolate + NADP+ <=> Dihydrofolate + NADPH + H+ (R00939, EC 1.5.1.3). Catalysed by dihydrofolate reductase: SG18_16165.

PreQ1 biosynthesis, GTP => 7-Aminomethyl-7-deazaguanine (module M00988, complete in this genome):
1. GTP => Formamidopyrimidine nucleoside triphosphate. Reaction R00428 (SG18_02185, SG18_23570, SG18_23845), as in step 1 of module M00126.
2. Formamidopyrimidine nucleoside triphosphate => 2,5-Diaminopyrimidine nucleoside triphosphate. Reaction R05046 (SG18_02185, SG18_23570, SG18_23845), as in step 2 of module M00126.
3. 2,5-Diaminopyrimidine nucleoside triphosphate => 2,5-Diamino-6-(5'-triphosphoryl-3',4'-trihydroxy-2'-oxopentyl)-amino-4-oxopyrimidine. Reaction R05048 (SG18_02185, SG18_23570, SG18_23845), as in step 3 of module M00126.
4. 2,5-Diamino-6-(5'-triphosphoryl-3',4'-trihydroxy-2'-oxopentyl)-amino-4-oxopyrimidine => 7,8-Dihydroneopterin 3'-triphosphate. Reaction R04639 (SG18_02185, SG18_23570, SG18_23845), as in step 4 of module M00126.
5. 7,8-Dihydroneopterin 3'-triphosphate => 6-Carboxy-5,6,7,8-tetrahydropterin. 7,8-Dihydroneopterin 3'-triphosphate + H2O <=> 6-Carboxy-5,6,7,8-tetrahydropterin + Acetaldehyde + Triphosphate (R09959, EC 4.1.2.50). Catalysed by 6-pyruvoyltetrahydropterin/6-carboxytetrahydropterin synthase: SG18_09815, SG18_10700.
6. 6-Carboxy-5,6,7,8-tetrahydropterin => 7-Carboxy-7-carbaguanine. 6-Carboxy-5,6,7,8-tetrahydropterin <=> 7-Carboxy-7-carbaguanine + Ammonia (R10002, EC 4.3.99.3). Catalysed by 7-carboxy-7-deazaguanine synthase: SG18_09810.
7. 7-Carboxy-7-carbaguanine => 7-Cyano-7-carbaguanine. 2 ATP + Ammonia + 7-Carboxy-7-carbaguanine <=> 2 AMP + 2 Diphosphate + 7-Cyano-7-carbaguanine (R09978, EC 6.3.4.20). Catalysed by 7-cyano-7-deazaguanine synthase: SG18_09805, SG18_12685.
8. 7-Cyano-7-carbaguanine => 7-Aminomethyl-7-carbaguanine. 7-Aminomethyl-7-carbaguanine + 2 NADP+ <=> 7-Cyano-7-carbaguanine + 2 NADPH + 2 H+ (R07605, EC 1.7.1.13). Catalysed by 7-cyano-7-deazaguanine reductase: SG18_12850.

Molybdenum cofactor biosynthesis, GTP => molybdenum cofactor (module M00880, complete in this genome):
1. GTP => (8S)-3',8-Cyclo-7,8-dihydroguanosine 5'-triphosphate. GTP + S-Adenosyl-L-methionine + Reduced acceptor <=> (8S)-3',8-Cyclo-7,8-dihydroguanosine 5'-triphosphate + 5'-Deoxyadenosine + L-Methionine + Acceptor (R09394, EC 4.1.99.22). Catalysed by GTP 3',8-cyclase: SG18_04275.
2. (8S)-3',8-Cyclo-7,8-dihydroguanosine 5'-triphosphate => Precursor Z. (8S)-3',8-Cyclo-7,8-dihydroguanosine 5'-triphosphate + H2O <=> Precursor Z + Diphosphate (R11372, EC 4.6.1.17). Catalysed by cyclic pyranopterin monophosphate synthase: moaC (SG18_02030).
3. Precursor Z => Molybdopterin. Precursor Z + 2 Thiocarboxy-[sulfur-carrier protein] <=> Molybdopterin + 2 Sulfur-carrier protein (R09395, EC 2.8.1.12). Catalysed by molybdopterin synthase catalytic subunit: SG18_18700.
4. Molybdopterin => Adenylated molybdopterin. ATP + Molybdopterin <=> Diphosphate + Adenylated molybdopterin (R09726, EC 2.7.7.75). Catalysed by molybdopterin adenylyltransferase: SG18_16120.
5. Adenylated molybdopterin => Molybdoenzyme molybdenum cofactor. Adenylated molybdopterin + Molybdate <=> Molybdoenzyme molybdenum cofactor + AMP + H2O (R09735, EC 2.10.1.1). Catalysed by molybdopterin molybdotransferase: SG18_04290, SG18_18690.

Further reactions:
- GTP => 2,5-Diamino-6-(5-phospho-D-ribosylamino)pyrimidin-4(3H)-one. GTP + 4 H2O <=> Formate + 2,5-Diamino-6-(5-phospho-D-ribosylamino)pyrimidin-4(3H)-one + 2 Orthophosphate (R00425, EC 3.5.4.25). Catalysed by GTP cyclohydrolase II: SG18_15635; 3,4-dihydroxy 2-butanone 4-phosphate synthase / GTP cyclohydrolase II: SG18_14445.
- 7,8-Dihydroneopterin 3'-triphosphate => 6-Pyruvoyltetrahydropterin. 7,8-Dihydroneopterin 3'-triphosphate <=> 6-Pyruvoyltetrahydropterin + Triphosphate (R04286, EC 4.2.3.12). Catalysed by 6-pyruvoyltetrahydropterin/6-carboxytetrahydropterin synthase: SG18_09815, SG18_10700.
- 7,8-Dihydroneopterin => 7,8-Dihydroxanthopterin. 7,8-Dihydroneopterin + Oxygen <=> 7,8-Dihydroxanthopterin + Formate + Glycolaldehyde (R11037, EC 1.13.11.81). Catalysed by 7,8-dihydroneopterin aldolase/epimerase/oxygenase: SG18_10440.
- 7,8-Dihydroneopterin <=> 7,8-Dihydromonapterin (R11073, EC 5.1.99.8). Catalysed by 7,8-dihydroneopterin aldolase/epimerase/oxygenase: SG18_10440.
- Dihydrofolate <=> Folate. Dihydrofolate + NAD+ <=> Folate + NADH + H+ (R02235, EC 1.5.1.3). Catalysed by dihydrofolate reductase: SG18_16165.
- Folate => Tetrahydrofolate. Tetrahydrofolate + 2 NAD+ <=> Folate + 2 NADH + 2 H+ (R00937, EC 1.5.1.3). Catalysed by dihydrofolate reductase: SG18_16165.
- Tetrahydrofolate <=> THF-L-glutamate. ATP + Tetrahydrofolate + L-Glutamate <=> ADP + Orthophosphate + THF-L-glutamate (R00942, EC 6.3.2.17). Catalysed by dihydrofolate synthase / folylpolyglutamate synthase: SG18_17005.
- Folate => Tetrahydrofolate. Tetrahydrofolate + 2 NADP+ <=> Folate + 2 NADPH + 2 H+ (R00940, EC 1.5.1.3). Catalysed by dihydrofolate reductase: SG18_16165.
- Dihydrofolate <=> Folate. Dihydrofolate + NADP+ <=> Folate + NADPH + H+ (R02236, EC 1.5.1.3). Catalysed by dihydrofolate reductase: SG18_16165.
- Tetrahydrobiopterin => 4a-Hydroxytetrahydrobiopterin. L-Phenylalanine + Tetrahydrobiopterin + Oxygen <=> L-Tyrosine + 4a-Hydroxytetrahydrobiopterin (R07211, EC 1.14.16.1). Catalysed by phenylalanine-4-hydroxylase: SG18_08855.
- 4a-Hydroxytetrahydrobiopterin => Dihydrobiopterin. 4a-Hydroxytetrahydrobiopterin <=> Dihydrobiopterin + H2O (R04734, EC 4.2.1.96). Catalysed by 4a-hydroxytetrahydrobiopterin dehydratase: SG18_08860.
- 7,8-Dihydrobiopterin => Tetrahydrobiopterin. Tetrahydrobiopterin + NADP+ <=> 7,8-Dihydrobiopterin + NADPH + H+ (R11765, EC 1.5.1.3). Catalysed by dihydrofolate reductase: SG18_16165.
- Molybdoenzyme molybdenum cofactor => Guanylyl molybdenum cofactor. Molybdoenzyme molybdenum cofactor + GTP <=> Guanylyl molybdenum cofactor + Diphosphate (R11581, EC 2.7.7.77). Catalysed by molybdenum cofactor guanylyltransferase: SG18_04285.
- Molybdoenzyme molybdenum cofactor => Cytidylyl molybdenum cofactor. Molybdoenzyme molybdenum cofactor + CTP <=> Cytidylyl molybdenum cofactor + Diphosphate (R11582, EC 2.7.7.76). Catalysed by molybdenum cofactor cytidylyltransferase: SG18_12865.
- Chorismate => 4-Amino-4-deoxychorismate. Chorismate + L-Glutamine <=> 4-Amino-4-deoxychorismate + L-Glutamate (R01716, EC 2.6.1.85). Catalysed by para-aminobenzoate synthetase / 4-amino-4-deoxychorismate lyase: SG18_03710.
- 4-Amino-4-deoxychorismate => 4-Aminobenzoate. 4-Amino-4-deoxychorismate <=> 4-Aminobenzoate + Pyruvate (R05553, EC 4.1.3.38). Catalysed by para-aminobenzoate synthetase / 4-amino-4-deoxychorismate lyase: SG18_03710.
- THF-polyglutamate <=> THF-polyglutamate. ATP + THF-polyglutamate(n) + L-Glutamate <=> ADP + Orthophosphate + THF-polyglutamate(n+1) (R04241, EC 6.3.2.17). Catalysed by dihydrofolate synthase / folylpolyglutamate synthase: SG18_17005.

Compounds on the reference map, across all species:
GTP; Tetrahydrofolate; 5-Phospho-alpha-D-ribose 1-diphosphate; 4-Hydroxybenzoate; Chorismate; Glycolaldehyde; Dihydrobiopterin; Tetrahydrobiopterin; Dihydrofolate; Folate; 4-Aminobenzoate; Sepiapterin; Dihydropteroate; 5,6,7,8-Tetrahydromethanopterin; 6-(Hydroxymethyl)-7,8-dihydropterin; 2,5-Diamino-6-(5-phospho-D-ribosylamino)pyrimidin-4(3H)-one; Pyrimidodiazepine; 7,8-Dihydrobiopterin; THF-polyglutamate; 6-Pyruvoyltetrahydropterin; 6-Lactoyl-5,6,7,8-tetrahydropterin; 6-Hydroxymethyl-7,8-dihydropterin diphosphate; 7,8-Dihydroneopterin; 7,8-Dihydroneopterin 3'-triphosphate; Formamidopyrimidine nucleoside triphosphate; 2,5-Diaminopyrimidine nucleoside triphosphate; Molybdopterin; Dihydroneopterin phosphate; Neopterin; 7,8-Dihydromethanopterin; 2,5-Diamino-6-(5'-triphosphoryl-3',4'-trihydroxy-2'-oxopentyl)-amino-4-oxopyrimidine; Biopterin; THF-L-glutamate; 4-Amino-4-deoxychorismate; 4a-Hydroxytetrahydrobiopterin; 7-Cyano-7-carbaguanine; 7-Aminomethyl-7-carbaguanine; Molybdoenzyme molybdenum cofactor; Precursor Z; Tetrahydrosarcinapterin; Adenylated molybdopterin; Guanylyl molybdenum cofactor; 6-Carboxy-5,6,7,8-tetrahydropterin; 7-Carboxy-7-carbaguanine; L-threo-Tetrahydrobiopterin; 4-(beta-D-Ribofuranosyl)aniline 5'-phosphate; N-[(7,8-Dihydropterin-6-yl)methyl]-4-(beta-D-ribofuranosyl)aniline 5'-phosphate; 7,8-Dihydroneopterin 2'-phosphate; 7,8-Dihydroneopterin 2',3'-cyclic phosphate; 5,6,7,8-Tetrahydromonapterin; 7,8-Dihydromonapterin; 7,8-Dihydroxanthopterin; 7,8-Dihydromonapterin 3'-triphosphate; 4-(beta-D-Ribofuranosyl)phenol 5'-phosphate; (8S)-3',8-Cyclo-7,8-dihydroguanosine 5'-triphosphate; Cytidylyl molybdenum cofactor; Thio-molybdenum cofactor; 6-(1'-Hydroxy-2'-oxopropyl)-tetrahydropterin

Modules complete in this genome:
- Tetrahydrofolate biosynthesis, GTP => THF (M00126)
- Molybdenum cofactor biosynthesis, GTP => molybdenum cofactor (M00880)
- PreQ1 biosynthesis, GTP => 7-Aminomethyl-7-deazaguanine (M00988)

Related pathways:
- Purine metabolism; Benzoate degradation; Phenylalanine, tyrosine and tryptophan biosynthesis; One carbon pool by folate; Methane metabolism
